Organism: Chlorocebus sabaeus
Source: Rat Genome Database Pathway Ontology annotations
Evidence codes: ISO sequence orthology

Genes annotated directly (6):
- SLC22A6 (solute carrier family 22 member 6): ISO PMID:9228014
- SLC22A7 (solute carrier family 22 member 7): ISO PMID:9650585
- SLCO1B3 (solute carrier organic anion transporter family member 1B3): ISO PMID:10838093
- SLCO1C1 (solute carrier organic anion transporter family member 1C1): ISO PMID:11981753
- SLCO4A1 (solute carrier organic anion transporter family member 4A1): ISO PMID:11316767
- SLCO4C1 (solute carrier organic anion transporter family member 4C1): ISO PMID:14993604

Pathway: multispecific organic anion transporter mediated transport pathway
Those metabolic reactions involved in the the elimination of a variety of endogenous anionic substances, xenobiotics and their metabolites from the body, mediated by families of multi-specific transporters.
Identifier: PW:0000383
Parent terms: is a transport pathway for the elimination of drugs, endogenous or exogenous compounds and metabolites; is a organic anion transport pathway
